Organism: Notoacmeibacter marinus. Proteins placed by automatic annotation (unreviewed entries).

Sub-pathway: betaine from betaine aldehyde
Step 1 of 1: betaine-aldehyde dehydrogenase (EC 1.2.1.8). Genes: betB (B7H23_12470, A0A231USV2)
  betaine aldehyde + NAD(+) + H2O = glycine betaine + NADH + 2 H(+) [RHEA:15305]
Step 1 of 1: betaine-aldehyde dehydrogenase (EC 1.2.1.8); choline dehydrogenase (EC 1.1.99.1). Genes: betA (B7H23_12465, A0A231UUG6)
  betaine aldehyde + NAD(+) + H2O = glycine betaine + NADH + 2 H(+) [RHEA:15305]
  choline + A = betaine aldehyde + AH2 [RHEA:17433]

Not placed at a step:
Other members. Genes: betI (B7H23_12480, A0A231UUH8)

Pathway: betaine biosynthesis via choline pathway (amine and polyamine biosynthesis) in Notoacmeibacter marinus.
